One subsystem of EMBL GEMs Trichococcus ilyis, a genome-scale metabolic model of Trichococcus ilyis: 3 reactions and 2 genes.
The model file names no subsystems; reactions are grouped by the subsystem or pathway that their identifiers have in BiGG, VMH, KEGG or MetaCyc, so a group may be only a fragment of its pathway.

1. FMN reductase  NADPH dependent
   FMN + H+ + NADPH -> NADP+ + Flavin mononucleotide reduced  (cytosol)
   Genes: WP_068622370.1

2. Menaquinol oxidase  71 protons
   2 H+ [cytosol] + 0.5 O2 [cytosol] + Menaquinol 7 [cytosol] -> H2O [cytosol] + 2 H+ [extracellular space] + Menaquinone 7 [cytosol]

3. NADH dehydrogenase  Menaquinone 7  no proton
   H+ + NADH + Menaquinone 7 -> NAD+ + Menaquinol 7  (cytosol)
   Genes: WP_068622785.1

Subsystem: Membrane bioenergetics